EMBL GEMs Oceanibaculum indicum P24: Oxidative Phosphorylation
Organism: Oceanibaculum indicum P24
24 reactions and 28 genes.
The model file names no subsystems; reactions are grouped by the subsystem or pathway that their identifiers have in BiGG, VMH, KEGG or MetaCyc, so a group may be only a fragment of its pathway.

- 2 H+ [cytosol] + 0.5 O2 [cytosol] + Ubiquinol-8 [cytosol] → H2O [cytosol] + Ubiquinone-8 [cytosol] + 2 H+ [extracellular space]. Cytochrome oxidase bd (ubiquinol-8: 2 protons), encoded by WP_008945284.1 and WP_008945285.1.
- 2 H+ [cytosol] + 0.5 O2 [cytosol] + Ubiquinol-8 [cytosol] → H2O [cytosol] + Ubiquinone-8 [cytosol] + 2 H+ [periplasm]. Cytochrome oxidase bd (ubiquinol-8: 2 protons) (periplasm), encoded by WP_008945284.1 and WP_008945285.1.
- Glycerol 3-phosphate + Ubiquinone-8 → Dihydroxyacetone phosphate + Ubiquinol-8 in the cytosol. Glycerol-3-phosphate dehydrogenase (ubiquinone-8), encoded by WP_008943011.1.
- Ubiquinone-8 [cytosol] + D-Glucose [periplasm] + H2O [periplasm] → Ubiquinol-8 [cytosol] + D-Gluconate [periplasm] + H+ [periplasm]. Glucose dehydrogenase (ubiquinone-8 as acceptor) (periplasm), encoded by WP_008944463.1.
- L-Lactate + Ubiquinone-8 → Pyruvate + Ubiquinol-8 in the cytosol. L-Lactate dehydrogenase (ubiquinone) (EC 1.1.2.3), encoded by WP_008943207.1 and WP_008943208.1 and WP_008943209.1.
- H+ + Nicotinamide adenine dinucleotide - reduced + Ubiquinone-8 → Nicotinamide adenine dinucleotide + Ubiquinol-8 in the cytosol. NADH dehydrogenase (ubiquinone-8 ), encoded by WP_008945455.1.
- H+ + Nicotinamide adenine dinucleotide phosphate - reduced + Ubiquinone-8 → Nicotinamide adenine dinucleotide phosphate + Ubiquinol-8 in the cytosol. NADPH Quinone Reductase (Ubiquinone-8), encoded by WP_008943005.1 or WP_008943223.1.
- Nicotinamide adenine dinucleotide + Nicotinamide adenine dinucleotide phosphate - reduced → Nicotinamide adenine dinucleotide - reduced + Nicotinamide adenine dinucleotide phosphate in the cytosol. NAD transhydrogenase (EC 1.6.1.3), encoded by WP_008945138.1 and WP_008945140.1.
- 2 H+ [cytosol] + Nitrate [cytosol] + Ubiquinol-8 [cytosol] → H2O [cytosol] + Nitrite [cytosol] + Ubiquinone-8 [cytosol] + 2 H+ [extracellular space]. Nitrate reductase (Ubiquinol-8), encoded by WP_008942908.1 and WP_008942909.1 and WP_008942910.1 and WP_008942911.1.
- 5 H+ + 3 Nicotinamide adenine dinucleotide - reduced + Nitrite → 2 H2O + 3 Nicotinamide adenine dinucleotide + Ammonium in the cytosol. Nitrite Reductase (NADH) (EC 1.7.1.4), no gene assigned.
- 2 H+ [cytosol] + Nitrate [cytosol] + Ubiquinol-8 [cytosol] → H2O [cytosol] + Nitrite [cytosol] + Ubiquinone-8 [cytosol] + 2 H+ [periplasm]. Nitrate reductase (Ubiquinol-8) (periplasm), encoded by WP_008942908.1 and WP_008942909.1 and WP_008942910.1 and WP_008942911.1.
- H+ + Nicotinamide adenine dinucleotide phosphate - reduced + Ubiquinone → Nicotinamide adenine dinucleotide phosphate + Ubiquinol in the cytosol. QRr, encoded by WP_040707659.1.
- 2-Demethylmenaquinol 8 [cytosol] + Tetrathionate [periplasm] → 2-Demethylmenaquinone 8 [cytosol] + 2 H+ [periplasm] + 2 Thiosulfate [periplasm]. Tetrathionate Dehydrogenase Demethylmenaquinol 8 periplasm, no gene assigned.
- Nicotinamide adenine dinucleotide - reduced [cytosol] + Nicotinamide adenine dinucleotide phosphate [cytosol] + 2 H+ [extracellular space] → 2 H+ [cytosol] + Nicotinamide adenine dinucleotide [cytosol] + Nicotinamide adenine dinucleotide phosphate - reduced [cytosol]. NAD(P) transhydrogenase (EC 1.6.1.1), encoded by WP_008945138.1 and WP_008945140.1.
- Nicotinamide adenine dinucleotide - reduced [cytosol] + Nicotinamide adenine dinucleotide phosphate [cytosol] + 2 H+ [periplasm] → 2 H+ [cytosol] + Nicotinamide adenine dinucleotide [cytosol] + Nicotinamide adenine dinucleotide phosphate - reduced [cytosol]. NAD(P) transhydrogenase (periplasm) (EC 1.6.1.1), encoded by WP_008945138.1 and WP_008945140.1.
- H+ + Nicotinamide adenine dinucleotide phosphate - reduced + Oxidized thioredoxin → Nicotinamide adenine dinucleotide phosphate + Reduced thioredoxin in the cytosol. Thioredoxin reductase (NADPH) (EC 1.8.1.9), encoded by WP_008942829.1 or WP_008942994.1 or WP_008943269.1 or WP_008946150.1 or WP_008946238.1 or (WP_008942829.1 and WP_008943269.1) or (WP_008942829.1 and WP_008946207.1).
- 2 H+ [cytosol] + 2 Ferricytochrome c [cytosol] + Ubiquinol [cytosol] → 2 H+ [extracellular space] + 2 Ferrocytochrome c C42H53FeN8O6S2 [cytosol] + Ubiquinone [cytosol]. CYO1a, no gene assigned.
- 0.5 O2 + 2 Ferrocytochrome c C42H53FeN8O6S2 → H2O + 2 Ferricytochrome c in the cytosol. CYO1b, encoded by WP_008942638.1 and WP_008942639.1 and WP_008942640.1 and WP_008942641.1.
- 2 H+ [cytosol] + Menaquinol 8 [cytosol] + 0.5 O2 [cytosol] → H2O [cytosol] + Menaquinone 8 [cytosol] + 2 H+ [periplasm]. Cytochrome oxidase bd (menaquinol-8: 2 protons) (periplasm), encoded by WP_008945284.1 and WP_008945285.1.
- L-Lactate + Menaquinone 8 → Menaquinol 8 + Pyruvate in the cytosol. L-Lactate dehydrogenase (menaquinone) (EC 1.1.2.3), encoded by WP_008943207.1 and WP_008943208.1 and WP_008943209.1.
- 2 H+ [cytosol] + Menaquinol 8 [cytosol] + Nitrate [cytosol] → H2O [cytosol] + Menaquinone 8 [cytosol] + Nitrite [cytosol] + 2 H+ [extracellular space]. Nitrate reductase (Menaquinol-8), encoded by WP_008942908.1 and WP_008942909.1 and WP_008942910.1 and WP_008942911.1.
- H+ + Menaquinone 8 + Nicotinamide adenine dinucleotide - reduced → Menaquinol 8 + Nicotinamide adenine dinucleotide in the cytosol. NADH dehydrogenase (menaquinone-8 & 0 protons), encoded by WP_008944516.1.
- 2 H+ [cytosol] + Menaquinol 8 [cytosol] + Nitrate [cytosol] → H2O [cytosol] + Menaquinone 8 [cytosol] + Nitrite [cytosol] + 2 H+ [periplasm]. Nitrate reductase (Menaquinol-8) (periplasm), encoded by WP_008942908.1 and WP_008942909.1 and WP_008942910.1 and WP_008942911.1.
- H+ + Menaquinone 8 + Nicotinamide adenine dinucleotide phosphate - reduced → Menaquinol 8 + Nicotinamide adenine dinucleotide phosphate in the cytosol. NADPH Quinone Reductase (Menaquinone-8), encoded by WP_008944516.1.

Genes: WP_008942638.1, WP_008942639.1, WP_008942640.1, WP_008942641.1, WP_008945284.1, WP_008945285.1, WP_008943011.1, WP_008944463.1, WP_008943207.1, WP_008943208.1, WP_008943209.1, WP_008944516.1, WP_008945455.1, WP_008943005.1, WP_008943223.1, WP_008945138.1, WP_008945140.1, WP_008942908.1, WP_008942909.1, WP_008942910.1, WP_008942911.1, WP_040707659.1, WP_008942829.1, WP_008942994.1, WP_008943269.1, WP_008946150.1, WP_008946238.1, WP_008946207.1